Molybdopterin biosynthesis in Tannockella kyphosi BP52G

Genome GCF_021054785.1 (Erysipelotrichia); 6 of 12 orthologous groups present.

- ModA, ABC-type molybdate transport system, periplasmic component (COG0725): LRR82_RS05940 (WP_249028518.1, 270 aa)
- ModB, ABC-type molybdate transport system, permease component (COG4149): LRR82_RS05935 (WP_249028517.1, 217 aa)
- MoaA, GTP 3',8-cyclase MoaA (COG2896; EC 4.1.99.22): LRR82_RS05945 (WP_249028519.1, 330 aa)
- MoaC, Molybdenum cofactor biosynthesis enzyme MoaC (COG0315; EC 4.6.1.17): LRR82_RS06020 (WP_249028534.1, 158 aa)
- MoeA, Molybdopterin Mo-transferase (COG0303; EC 2.10.1.1): LRR82_RS05960 (WP_249028522.1, 343 aa)
- MoaB, Molybdopterin adenylyltransferase MoaB/MogA (COG0521; EC 2.7.7.75): LRR82_RS06025 (WP_249028535.1, 172 aa)
Not found in this genome: ModC (COG4148), MoaE (COG0314), MoaD (COG1977), MobA (COG0746), MobB (COG1763), ThiF (COG0476)
